L-valine biosynthesis in beta proteobacterium KB13

Class: Amino-acid biosynthesis. Proteins placed by automatic annotation (unreviewed entries).

Sub-pathway: L-valine from pyruvate
Step 1 of 4: acetolactate synthase (EC 2.2.1.6). Genes: ilvB_2 (KB13_33, B6BUR9), ilvN (KB13_289, B6BUS0)
  2 pyruvate + H(+) = (2S)-2-acetolactate + CO2 [RHEA:25249]
Step 2 of 4: ketol-acid reductoisomerase (NADP(+)) (EC 1.1.1.86); ketol-acid reductoisomerase [NAD(P)(+)] (EC 1.1.1.383). Genes: ilvC (KB13_541, B6BUS1)
  (2R)-2,3-dihydroxy-3-methylbutanoate + NADP(+) = (2S)-2-acetolactate + NADPH + H(+) [RHEA:22068]
  (2R,3R)-2,3-dihydroxy-3-methylpentanoate + NADP(+) = (S)-2-ethyl-2-hydroxy-3-oxobutanoate + NADPH + H(+) [RHEA:13493]
Step 3 of 4: dihydroxy-acid dehydratase (EC 4.2.1.9). Genes: ilvD (KB13_839, B6BV42)
  (2R)-2,3-dihydroxy-3-methylbutanoate = 3-methyl-2-oxobutanoate + H2O [RHEA:24809]
  (2R,3R)-2,3-dihydroxy-3-methylpentanoate = (S)-3-methyl-2-oxopentanoate + H2O [RHEA:27694]
Step 4 of 4: branched-chain-amino-acid transaminase (EC 2.6.1.42). Genes: ilvE (KB13_413, B6BWM4)
  L-leucine + 2-oxoglutarate = 4-methyl-2-oxopentanoate + L-glutamate [RHEA:18321]
  L-valine + 2-oxoglutarate = 3-methyl-2-oxobutanoate + L-glutamate [RHEA:24813]
  L-isoleucine + 2-oxoglutarate = (S)-3-methyl-2-oxopentanoate + L-glutamate [RHEA:24801]
